# Photosynthesis > photophosphorylation > photosystem II > assembly > assembly factor (LPA2)

Organism: Aquilegia oxysepala
Source: MapMan bin assignment (PLAZA 5.0)

Genes assigned to this bin (1):
- Aqoxy7G00673

Identifier: 1.1.1.3.2
Parent bin: Photosynthesis > photophosphorylation > photosystem II > assembly
